DNA replication in Nocardioides silvaticus

Class: Genetic information processing. Proteins placed by automatic annotation (unreviewed entries).

Member: ribonucleoside-diphosphate reductase (EC 1.17.4.1). Genes: DJ010_16525 (A0A316TB52), DJ010_16530 (A0A316TDT0)
  a 2'-deoxyribonucleoside 5'-diphosphate + [thioredoxin]-disulfide + H2O = a ribonucleoside 5'-diphosphate + [thioredoxin]-dithiol [RHEA:23252]
